# Polymyxin Resistance (SMP0478896, PW500735)

Organism: Kingella oralis ATCC 51147
Category: Metabolite Pathway / Metabolic
Propagated by homology from SMP0002065

## Summary
UDP-glucuronic acid compound undergoes a NAD dependent reaction through a bifunctional polymyxin resistance protein to produce UDP-Beta-L-threo-pentapyranos-4-ulose. This compound then reacts with L-glutamic acid through a UDP-4-amino-4-deoxy-L-arabinose--oxoglutarate aminotransferase to produce an oxoglutaric acid and UDP-4-amino-4-deoxy-beta-L-arabinopyranose The latter compound interacts with a N10-formyl-tetrahydrofolate through a bifunctional polymyxin resistance protein ArnA, resulting in a tetrahydrofolate, a hydrogen ion and a UDP-4-deoxy-4-formamido-beta-L-arabinopyranose, which in turn reacts with a product of the methylerythritol phosphate and polysoprenoid biosynthesis pathway, di-trans,octa-cis-undecaprenyl phosphate to produce a 4-deoxy-4-formamido-alpha-L-arabinopyranosyl ditrans, octacis-undecaprenyl phosphate. The compound 4-deoxy-4-formamido-alpha-L-arabinopyranosyl ditrans, octacis-undecaprenyl phosphate hypothetically reacts with water and results in the release of a formic acid and 4-amino-4-deoxy-α-L-arabinopyranosyl ditrans,octacis-undecaprenyl phosphate which in turn reacts with a KDO2-lipid A through a 4-amino-4-deoxy-L-arabinose transferase resulting in the release of a di-trans,octa-cis-undecaprenyl phosphate and a L-Ara4N-modified KDO2-Lipid A

## Compounds and other labels in the diagram
(KDO)2-lipid A; 10-Formyltetrahydrofolate; 4-Amino-4-deoxy-α-L-arabinopyranosyl di-trans,octa-cis-undecaprenyl phosphate; 4-deoxy-4-formamido-α-L-arabinopyranosyl ditrans,octacis-undecaprenyl phosphate; Carbon dioxide; di-trans,octa-cis-undecaprenyl diphosphate; di-trans,octa-cis-undecaprenyl phosphate; Formic acid; Hydrogen Ion; L-Ara4N-modified KDO2-Lipid A; L-Glutamic acid; NAD; NADH; Oxoglutaric acid; Protein; Tetrahydrofolate; UDP-4-amino-4-deoxy-β-L-arabinopyranose; UDP-4-deoxy-4-formamido-β-L-arabinopyranose; UDP-β-L-Threo-pentapyranos-4-ulose; Uridine diphosphate glucuronic acid; Water

## Reactions among these elements
1. 4-deoxy-4-formamido-α-L-arabinopyranosyl ditrans,octacis-undecaprenyl phosphate + Water => 4-Amino-4-deoxy-α-L-arabinopyranosyl di-trans,octa-cis-undecaprenyl phosphate + Formic acid